# Nicotinate and nicotinamide metabolism - Cyanobacterium aponinum
KEGG pathway can00760
Organism: Cyanobacterium aponinum (Prokaryotes > Bacteria > Cyanobacteriota > Cyanobacterium)
Derived from the reference map by orthology, which does not show that the pathway is active here.
Class: Metabolism > Metabolism of cofactors and vitamins

## NAD biosynthesis, aspartate => quinolinate => NAD (module M00115, complete in this genome)
Step 1: L-Aspartate => Iminoaspartate. L-Aspartate + Oxygen <=> Iminoaspartate + Hydrogen peroxide (R00481, EC 1.4.3.16). Catalysed by L-aspartate oxidase: Cyan10605_3001.
Step 2: Iminoaspartate => Quinolinate. Quinolinate + 2 H2O + Orthophosphate <=> Iminoaspartate + Glycerone phosphate (R04292, EC 2.5.1.72). Catalysed by quinolinate synthase: Cyan10605_1543.
Step 3: Quinolinate => Nicotinate D-ribonucleotide. Nicotinate D-ribonucleotide + Diphosphate + CO2 <=> Quinolinate + 5-Phospho-alpha-D-ribose 1-diphosphate (R03348, EC 2.4.2.19). Catalysed by nicotinate-nucleotide pyrophosphorylase (carboxylating): Cyan10605_0400.
Step 4: Nicotinate D-ribonucleotide <=> Deamino-NAD+. ATP + Nicotinate D-ribonucleotide <=> Diphosphate + Deamino-NAD+ (R03005, EC 2.7.7.18). Catalysed by nicotinate-nucleotide adenylyltransferase: Cyan10605_1481.
Step 5: Deamino-NAD+ => NAD+. ATP + Deamino-NAD+ + L-Glutamine + H2O <=> AMP + Diphosphate + NAD+ + L-Glutamate (R00257, EC 6.3.5.1). Catalysed by NAD+ synthase (glutamine-hydrolysing): Cyan10605_0129.

## Further reactions
Succinate semialdehyde => Succinate. Succinate semialdehyde + NAD+ + H2O <=> Succinate + NADH + H+ (R00713, EC 1.2.1.16). Catalysed by succinate-semialdehyde dehydrogenase / glutarate-semialdehyde dehydrogenase: Cyan10605_2411.
Succinate semialdehyde => Succinate. Succinate semialdehyde + NADP+ + H2O <=> Succinate + NADPH + H+ (R00714, EC 1.2.1.16, 1.2.1.79). Catalysed by succinate-semialdehyde dehydrogenase / glutarate-semialdehyde dehydrogenase: Cyan10605_2411.
Nicotinate D-ribonucleotide => Nicotinate D-ribonucleoside. Nicotinate D-ribonucleotide + H2O <=> Nicotinate D-ribonucleoside + Orthophosphate (R03346, EC 3.1.3.5). Catalysed by 5'/3'-nucleotidase: Cyan10605_1345, Cyan10605_3403.
Nicotinamide D-ribonucleotide <=> NAD+. ATP + Nicotinamide D-ribonucleotide <=> Diphosphate + NAD+ (R00137, EC 2.7.7.18). Catalysed by nicotinate-nucleotide adenylyltransferase: Cyan10605_1481.
NAD+ => NADP+. ATP + NAD+ <=> ADP + NADP+ (R00104, EC 2.7.1.23). Catalysed by NAD+ kinase: Cyan10605_0441, Cyan10605_0625.
NAD+ <=> NADP+. NADPH + NAD+ + H+ <=> NADP+ + NADH + H+ (R13176, EC 7.1.1.1). Catalysed by proton-translocating NAD(P)+ transhydrogenase subunit alpha: Cyan10605_3137; proton-translocating NAD(P)+ transhydrogenase subunit beta: Cyan10605_1821.
Nicotinamide D-ribonucleotide <=> Nicotinamide. Nicotinamide D-ribonucleotide + Diphosphate <=> Nicotinamide + 5-Phospho-alpha-D-ribose 1-diphosphate (R01271, EC 2.4.2.12). Catalysed by nicotinamide phosphoribosyltransferase: Cyan10605_2275.
Nicotinamide D-ribonucleotide => Nicotinamide-beta-riboside. Nicotinamide D-ribonucleotide + H2O <=> Nicotinamide-beta-riboside + Orthophosphate (R02323, EC 3.1.3.5). Catalysed by 5'/3'-nucleotidase: Cyan10605_1345, Cyan10605_3403.

## Modules complete in this genome
NAD biosynthesis, aspartate => quinolinate => NAD (M00115)
